Pathway: Glycosphingolipid biosynthesis - globo and isoglobo series - Panthera uncia (snow leopard)
KEGG pathway puc00603
Organism: Panthera uncia (snow leopard) (Eukaryotes > Animals > Mammals > Carnivora)
Derived from the reference map by orthology, which does not show that the pathway is active here.
Class: Metabolism > Glycan biosynthesis and metabolism

Glycosphingolipid biosynthesis, globo-series, LacCer => Gb4Cer (module M00068, complete in this genome)
Step 1: Lactosylceramide => Globotriaosylceramide. UDP-D-galactose + Lactosylceramide <=> UDP + Globotriaosylceramide (R05960, EC 2.4.1.228). Catalysed by lactosylceramide 4-alpha-galactosyltransferase: A4GALT (125920378).
Step 2: Globotriaosylceramide => Globoside. UDP-N-acetyl-D-galactosamine + Globotriaosylceramide <=> UDP + Globoside (R05962, EC 2.4.1.79). Catalysed by galactosylgalactosylglucosylceramide beta-D-acetylgalactosaminyltransferase: B3GALNT1 (125921190).

Further reactions
* Lactosylceramide => iGb3-Cer. UDP-D-galactose + Lactosylceramide <=> UDP + iGb3-Cer (R11320, EC 2.4.1.87). Catalysed by alpha-1,3-galactosyltransferase 2: A3GALT2 (125913696).
* iGb3-Cer => iGb4-Cer. UDP-N-acetyl-D-galactosamine + iGb3-Cer <=> UDP + iGb4-Cer (R11321, EC 2.4.1.79). Catalysed by galactosylgalactosylglucosylceramide beta-D-acetylgalactosaminyltransferase: B3GALNT1.
* iGb4-Cer => (Gal)2 (GalNAc)2 (Glc)1 (Cer)1. UDP-N-acetyl-D-galactosamine + iGb4-Cer <=> UDP + G02977 (R11322, EC 2.4.1.88). Catalysed by globoside alpha-N-acetylgalactosaminyltransferase: GBGT1 (125922866).
* Globotriaosylceramide => Lactosylceramide. H2O + Globotriaosylceramide <=> D-Galactose + Lactosylceramide (R05961, EC 3.2.1.22). Catalysed by alpha-galactosidase: GLA (125931832).
* Globoside => Globotriaosylceramide. H2O + Globoside <=> N-Acetyl-D-galactosamine + Globotriaosylceramide (R05963, EC 3.2.1.52). Catalysed by hexosaminidase: HEXA (125908933), HEXB (125935229).
* Globoside => Galactosylgloboside. UDP-D-galactose + Globoside <=> UDP + Galactosylgloboside (R05964, EC 2.4.1.-). Catalysed by beta-1,3-galactosyltransferase 5: B3GALT5 (125920725).
* (Gal)4 (GalNAc)1 (Glc)1 (GlcNAc)1 (Cer)1 => (Gal)4 (GalNAc)1 (Glc)1 (GlcNAc)1 (LFuc)1 (Cer)1. GDP-L-fucose + G00103 <=> GDP + G00104 (R05904, EC 2.4.1.152). Catalysed by 4-galactosyl-N-acetylglucosaminide 3-alpha-L-fucosyltransferase: FUT9 (125938123).
* Galactosylgloboside => Monosialylgalactosylgloboside. CMP-N-acetylneuraminate + Galactosylgloboside <=> CMP + Monosialylgalactosylgloboside (R05967, EC 2.4.3.2). Catalysed by beta-galactoside alpha-2,3-sialyltransferase (sialyltransferase 4A): ST3GAL1 (125924719); beta-galactoside alpha-2,3-sialyltransferase (sialyltransferase 4B): ST3GAL2 (125916346).
* Monosialylgalactosylgloboside => V3(NeuAc)2-Gb5Cer. Monosialylgalactosylgloboside + CMP-N-acetylneuraminate <=> V3(NeuAc)2-Gb5Cer + CMP (R13175, EC 2.4.3.8). Catalysed by alpha-N-acetylneuraminate alpha-2,8-sialyltransferase (sialyltransferase 8A): ST8SIA1 (125918896).
* Galactosylgloboside => Globo-H. GDP-L-fucose + Galactosylgloboside <=> GDP + Globo-H (R05968, EC 2.4.1.69). Catalysed by galactoside 2-L-fucosyltransferase 1/2: FUT1 (125915148), FUT2 (125915780), 125915781.
* Globo-H => Globo-A. Globo-H + UDP-N-acetyl-D-galactosamine <=> Globo-A + UDP (R13171, EC 2.4.1.40). Catalysed by histo-blood group ABO system transferase: 125923169, ABO (125923176).
* Globo-H => Globo-B. Globo-H + UDP-D-galactose <=> Globo-B + UDP (R13172, EC 2.4.1.37). Catalysed by histo-blood group ABO system transferase: 125923169, ABO.
* Globoside => Forssman antigen. UDP-N-acetyl-D-galactosamine + Globoside <=> UDP + Forssman antigen (R05965, EC 2.4.1.88). Catalysed by globoside alpha-N-acetylgalactosaminyltransferase: GBGT1.
* Forssman antigen => Globoside. H2O + Forssman antigen <=> N-Acetyl-D-galactosamine + Globoside (R05966, EC 3.2.1.49). Catalysed by alpha-N-acetylgalactosaminidase: NAGA (125920377).
* Globoside => IV4-alpha-Gal-Gb4Cer. UDP-D-galactose + Globoside <=> UDP + IV4-alpha-Gal-Gb4Cer (R11376, EC 2.4.1.228). Catalysed by lactosylceramide 4-alpha-galactosyltransferase: A4GALT.
* IV4-alpha-Gal-Gb4Cer => NORint. UDP-N-acetyl-D-galactosamine + IV4-alpha-Gal-Gb4Cer <=> UDP + NORint (R11379, EC 2.4.1.79). Catalysed by galactosylgalactosylglucosylceramide beta-D-acetylgalactosaminyltransferase: B3GALNT1.
* NORint => NOR2 antigen. UDP-D-galactose + NORint <=> UDP + NOR2 antigen (R11377, EC 2.4.1.228). Catalysed by lactosylceramide 4-alpha-galactosyltransferase: A4GALT.

Modules complete in this genome
* Glycosphingolipid biosynthesis, globo-series, LacCer => Gb4Cer (M00068)
